Pantothenate and CoA biosynthesis in Chlamydomonas reinhardtii

Organism: Chlamydomonas reinhardtii. PlantSEED functional roles with their genes and reactions; genes were assigned by protein similarity to curated Arabidopsis enzymes.

3-methyl-2-oxobutanoate hydroxymethyltransferase (EC 2.1.2.11)
  genes: Cre12.g508550.t1.1
  H2O + 3-Methyl-2-oxobutanoate + 5-10-Methylenetetrahydrofolate <=> Tetrahydrofolate + 2-Dehydropantoate
Pantoate--beta-alanine ligase (EC 6.3.2.1)
  genes: Cre02.g090150.t1.2
  ATP + beta-Alanine + Pantoate <=> PPi + AMP + H+ + PAN
Pantothenate kinase type II, eukaryotic (EC 2.7.1.33)
  genes: Cre13.g591400.t1.1
  ATP + PAN <=> ADP + H+ + 4-phosphopantothenate
Phosphopantothenoylcysteine synthetase (EC 6.3.2.5)
  genes: Cre01.g048050.t1.2, Cre03.g167200.t1.1
  CTP + L-Cysteine + 4-phosphopantothenate => PPi + CMP + H+ + (R)-4'-Phosphopantothenoyl-L-cysteine
Phosphopantothenoylcysteine decarboxylase (EC 4.1.1.36)
  genes: Cre10.g423450.t1.2
  H+ + (R)-4'-Phosphopantothenoyl-L-cysteine => CO2 + Phosphopantetheine
Phosphopantetheine adenylyltransferase, type II eukaryotic (EC 2.7.7.3)
  genes: Cre13.g590550.t1.1
  ATP + H+ + Phosphopantetheine <=> PPi + Dephospho-CoA
Dephospho-CoA kinase (EC 2.7.1.24)
  genes: Cre13.g586250.t1.2, Cre10.g436150.t1.1
  ATP + Dephospho-CoA <=> ADP + CoA + H+

Class: Cofactors

MetaCyc pathways covered: coenzyme A biosynthesis I (prokaryotic); phosphopantothenate biosynthesis I